S-adenosylmethioninamine biosynthesis in Junco hyemalis

Class: Amine and polyamine biosynthesis. Proteins placed by automatic annotation (unreviewed entries).

Sub-pathway: S-adenosylmethioninamine from S-adenosyl-L-methionine
Step 1 of 1: adenosylmethionine decarboxylase (EC 4.1.1.50). Genes: ENSJHYG00000017421.1 (A0A8C5JST6)
  S-adenosyl-L-methionine + H(+) = S-adenosyl 3-(methylsulfanyl)propylamine + CO2 [RHEA:15981]
